Phosphonate and phosphinate metabolism - Poecilia formosa (Amazon molly)
KEGG pathway pfor00440
Organism: Poecilia formosa (Amazon molly) (Eukaryotes > Animals > Fishes > other Teleostei)
Genes are placed on KEGG's reference pathway by orthology. The organism may not use every step.
Class: Metabolism > Metabolism of other amino acids

Reactions
2-Aminoethylphosphonate => CMP-2-aminoethylphosphonate. CTP + 2-Aminoethylphosphonate <=> Diphosphate + CMP-2-aminoethylphosphonate (R04247, EC 2.7.7.14). Catalysed by ethanolamine-phosphate cytidylyltransferase: 103140972, pcyt2 (103150515).
CMP-2-aminoethylphosphonate => Diacylglyceryl-2-aminoethylphosphonate. CMP-2-aminoethylphosphonate + 1,2-Diacyl-sn-glycerol <=> CMP + Diacylglyceryl-2-aminoethylphosphonate (R04920, EC 2.7.8.1). Catalysed by ethanolaminephosphotransferase: selenoi (103131253); choline/ethanolamine phosphotransferase: cept1b (103134697).
N-Trimethyl-2-aminoethylphosphonate => CMP-N-trimethyl-2-aminoethylphosphonate. CTP + N-Trimethyl-2-aminoethylphosphonate <=> Diphosphate + CMP-N-trimethyl-2-aminoethylphosphonate (R02590, EC 2.7.7.15). Catalysed by choline-phosphate cytidylyltransferase: pcyt1ba (103135224), 103141503, pcyt1aa (103147010).
CMP-N-trimethyl-2-aminoethylphosphonate => Diacylglyceryl-N-trimethyl-2-aminoethylphosphonate. CMP-N-trimethyl-2-aminoethylphosphonate + 1,2-Diacyl-sn-glycerol <=> CMP + Diacylglyceryl-N-trimethyl-2-aminoethylphosphonate (R04922, EC 2.7.8.2). Catalysed by diacylglycerol cholinephosphotransferase: chpt1 (103156920); choline/ethanolamine phosphotransferase: cept1b.
